EMBL GEMs Streptomyces glauciniger CGMCC 4 1858: Exchange and demand reactions
Organism: Streptomyces glauciniger CGMCC 4 1858
210 reactions.

Boundary reactions, extracellular space, both ways: (S)-Propane-1,2-diol; D-Glucose; H2O; 2',3'-Cyclic AMP; 2',3'-Cyclic CMP; 2',3'-Cyclic GMP; 2',3'-Cyclic UMP; 2-Dehydro-D-gluconate; H+; 2 Hydroxymethyl phenol; 2-Phosphoglycolate; 3,4-Dihydroxybenzoate; L-Leucine; 3'-AMP; 3'-cmp; 3'-GMP; 3 Hydroxyphenylacetic acid; 3'-UMP; 4-Hydroxybenzaldehyde; 4-Hydroxybenzoate; L-Alanine; Chloride; Dextrin; Starch; L-Arabinose; L Arabinitol; 4-Aminobutanoate; Acetaldehyde; N-Acetyl-D-glucosamine; Acetate; Choline; Phosphate; Acetyl-cystine-bimane; Adenosine; Inosine; Ammonium; Adenine; Acetamide; 2-Oxoglutarate; L-Malate; D-Alanyl-D-alanine; L-Cysteine; D-Alanine; Glycine; L-Serine; L-Threonine; L-Arginine; Allantoin; AMP; Cys-Gly; Maltose; N-Acetyl-D-glucosamine(anhydrous)N-Acetylmuramic acid; D Arabinose; Fe3+; Arbutin; L-Lysine; Ornithine; Arsenite; Arsenate; Potassium; L-Proline; Beta-Alanine; Cellobiose; Methanol; Alpha Methyl D glucoside; Beta Methylglucoside; Bimane; Butanesulfonate; Butanesulfonate; Butyrate (n-C4:0); Benzaldehyde; Benzoate; Calcium; 1,5-Diaminopentane; Citrate; Magnesium; Mn2+; Co2+; Zinc; Succinate; Formate; Oxalate; CMP; CO2; Carbon monoxide; L-Carnitine; Cytosine; Cu2+; Cu+; O2; L-Glutamate; Diacetyl; Deoxyadenosine; DAMP; Decanoate (n-C10:0); DCMP; Deoxycytidine; DGMP; Deoxyguanosine; D-Lactate; Deoxyribose; D-Serine; DTMP; Ethanolamine; Ethanesulfonate; Ethanesulfonate; Ethanol; H2; Fe2+; Enterochelin; Fe-enterobactin; Fumarate; D-Galactose; Galactitol; D-Glucosamine; Reduced glutathione; D-Gluconate; D-Glucarate; D-Glucuronate; Beta-1,3/1,4-glucan (Barley, n=6, Glc beta1->3,4 Glc); Beta-1,3/1,4-glucan (Barley, n=4, Glc beta1->3,4 Glc); Glycerol 3-phosphate; D-Glyceraldehyde; Glycine betaine; Glycerol; GMP; Guanosine; Guanine; Hydrogen sulfide; 3-hydroxycinnamic acid; Protoheme; Hexanesulfonate; L-Histidine; 4-Hydroxyphenylacetate; 3-(3-hydroxy-phenyl)propionate; Hydroquinone; Hypoxanthine; Taurine; L-Idonate; L-Isoleucine; IMP; Myo-Inositol; Isethionic acid; Isethionate; Lactose; L-Cysteate; L-Lactate; Laminaribiose; Laminarin (n=30 repeat units, beta -1,3 glc); Maltoheptaose.
Boundary reactions, extracellular space, both ways: Mannotetraose; Two linked disacharide pentapeptide murein units (uncrosslinked, middle of chain); Two disacharide linked murein units, pentapeptide crosslinked tetrapeptide (A2pm->D-ala) (middle of chain); Three disacharide linked murein units (pentapeptide crosslinked tetrapeptide (A2pm->D-ala) tetrapeptide corsslinked tetrapeptide (A2pm->D-ala)) (middle of chain); Two disacharide linked murein units, tetrapeptide corsslinked tetrapeptide (A2pm->D-ala) (middle of chain); Three disacharide linked murein units (tetrapeptide crosslinked tetrapeptide (A2pm->D-ala) & tetrapeptide corsslinked tetrapeptide (A2pm->D-ala)) (middle of chain); Two linked disacharide pentapeptide and tetrapeptide murein units (uncrosslinked, middle of chain); Two linked disacharide tetrapeptide murein units (uncrosslinked, middle of chain); Two linked disacharide tetrapeptide and tripeptide murein units (uncrosslinked, middle of chain); Two linked disacharide pentapeptide and tripeptide murein units (uncrosslinked, middle of chain); Melibiose; L-Methionine; Undecaprenyl-diphospho-N-acetylmuramoyl-(N-acetylglucosamine)-L-ala-D-glu-meso-2,6-diaminopimeloyl-D-ala-D-ala; Methanesulfonate; Nitrite; UMP; Nitrate; Nitric oxide; Octanoate (n-C8:0); Phenylacetic acid; Phthiocerol dimycocerosate A (Mtb); (R)-Pantothenate; Propionate (n-C3:0); L-Prolinylglycine; Putrescine; Pyridoxine; Pyruvate; Sulfate; Urate; L-Valine; Raffinose; Spermidine; Urea; D-Ribose; L-Rhamnose; Salmochelin-S4; Salicin; D-Sorbitol; Shikimate; Sulfur; Sulfoacetate; Sulfoacetate; D-tartrate; Toluene; Trehalose; Thiosulfate; Uracil; Vanillin; Xanthine; Xanthosine 5'-phosphate; Xanthosine; Xylan (4 backbone units, 1 glcur side chain); Xylotriose; D-Xylose; Xylobiose; L-Xylulose.
Boundary reactions, cytosol, leaves the system: 4-Hydroxy-benzyl alcohol; 5'-deoxyribose; Lipoate (protein bound); Siroheme.